# Phenylalanine metabolism - Mariniflexile rhizosphaerae
KEGG pathway marf00360
Organism: Mariniflexile rhizosphaerae (Prokaryotes > Bacteria > Bacteroidota > Mariniflexile)
Derived from the reference map by orthology, which does not show that the pathway is active here.
Class: Metabolism > Amino acid metabolism

## Reactions
* 2-Hydroxy-6-ketononatrienedioate => 2-Hydroxy-2,4-pentadienoate. 2-Hydroxy-6-ketononatrienedioate + H2O <=> 2-Hydroxy-2,4-pentadienoate + Fumarate (R06789, EC 3.7.1.14). Catalysed by 2-hydroxy-6-oxonona-2,4-dienedioate hydrolase: CJ739_739.
* Phenylacetyl-CoA => 2-(1,2-Epoxy-1,2-dihydrophenyl)acetyl-CoA. Phenylacetyl-CoA + Oxygen + NADPH + H+ <=> 2-(1,2-Epoxy-1,2-dihydrophenyl)acetyl-CoA + H2O + NADP+ (R09838, EC 1.14.13.149). Catalysed by ring-1,2-phenylacetyl-CoA epoxidase subunit PaaE: CJ739_1477, CJ739_3243.
* (3S)-3-Hydroxyadipyl-CoA => 3-Oxoadipyl-CoA. (3S)-3-Hydroxyadipyl-CoA + NAD+ <=> 3-Oxoadipyl-CoA + NADH + H+ (R06941, EC 1.1.1.157). Catalysed by 3-hydroxybutyryl-CoA dehydrogenase: CJ739_3961.
* 2-Hydroxy-6-oxonona-2,4-diene-1,9-dioate => Succinate + 2-Hydroxy-2,4-pentadienoate. 2-Hydroxy-2,4-pentadienoate + Succinate <=> 2-Hydroxy-6-oxonona-2,4-diene-1,9-dioate + H2O (R02603, EC 3.7.1.14). Catalysed by 2-hydroxy-6-oxonona-2,4-dienedioate hydrolase: CJ739_739.
* Phenylpyruvate <=> L-Phenylalanine. L-Phenylalanine + 2-Oxoglutarate <=> Phenylpyruvate + L-Glutamate (R00694, EC 2.6.1.1, 2.6.1.9). Catalysed by aspartate aminotransferase: CJ739_553, CJ739_764; histidinol-phosphate aminotransferase: CJ739_3451.
* D-Phenylalanine => Phenylpyruvate. D-Phenylalanine + H2O + Quinone <=> Phenylpyruvate + Ammonia + Hydroquinone (R01374, EC 1.4.5.1). Catalysed by D-amino-acid dehydrogenase: CJ739_3135.
* Phenylpyruvate => 2-Hydroxyphenylacetate. Phenylpyruvate + Oxygen <=> 2-Hydroxyphenylacetate + CO2 (R01372, EC 1.13.11.27). Catalysed by 4-hydroxyphenylpyruvate dioxygenase: CJ739_1286.
* L-Phenylalanine => 2-Phenylacetamide. L-Phenylalanine + Oxygen <=> 2-Phenylacetamide + CO2 (R00698, EC 1.11.1.21). Catalysed by catalase-peroxidase: CJ739_3656.
* L-Phenylalanine => L-Tyrosine. Tetrahydrobiopterin + L-Phenylalanine + Oxygen <=> Dihydrobiopterin + L-Tyrosine + H2O (R01795, EC 1.14.16.1). Catalysed by phenylalanine-4-hydroxylase: CJ739_2242.
